Organism: Prauserella isguenensis. Proteins placed by automatic annotation (unreviewed entries).

Sub-pathway: carbamoyl phosphate from L-arginine
Step 1 of 2: arginine deiminase (EC 3.5.3.6). Genes: arcA (FHS23_000505, A0A839RXE4)
  L-arginine + H2O = L-citrulline + NH4(+) [RHEA:19597]

Pathway: L-arginine degradation via ADI pathway (amino-acid degradation) in Prauserella isguenensis.
